(R,R)-butane-2,3-diol biosynthesis in Corynebacterium resistens DSM 45100

Class: Polyol metabolism. Proteins placed by automatic annotation (unreviewed entries).

Sub-pathway: (R,R)-butane-2,3-diol from pyruvate
Step 2 of 3: acetolactate decarboxylase (EC 4.1.1.5). Genes: alsD (CRES_0559, F8DYS9)
  (2S)-2-acetolactate + H(+) = (R)-acetoin + CO2 [RHEA:21580]
